Lysine biosynthesis - Rhizobium tumorigenes
KEGG pathway rtu00300
Organism: Rhizobium tumorigenes (Prokaryotes > Bacteria > Alphaproteobacteria > Rhizobium)
Projected from a reference pathway through KEGG orthologs, so not all of it need apply to this organism.
Class: Metabolism > Amino acid metabolism

## Lysine biosynthesis, succinyl-DAP pathway, aspartate => lysine (module M00016, complete in this genome)
1. L-Aspartate => 4-Phospho-L-aspartate. ATP + L-Aspartate <=> ADP + 4-Phospho-L-aspartate (R00480, EC 2.7.2.4). Catalysed by aspartate kinase: PR017_13635.
2. 4-Phospho-L-aspartate => L-Aspartate 4-semialdehyde. L-Aspartate 4-semialdehyde + Orthophosphate + NADP+ <=> 4-Phospho-L-aspartate + NADPH + H+ (R02291, EC 1.2.1.11). Catalysed by aspartate-semialdehyde dehydrogenase: PR017_15435.
3. L-Aspartate 4-semialdehyde => (2S,4S)-4-Hydroxy-2,3,4,5-tetrahydrodipicolinate. L-Aspartate 4-semialdehyde + Pyruvate <=> (2S,4S)-4-Hydroxy-2,3,4,5-tetrahydrodipicolinate + H2O (R10147, EC 4.3.3.7). Catalysed by 4-hydroxy-tetrahydrodipicolinate synthase: dapA (PR017_03955), dapA (PR017_05805), PR017_18575.
4. (2S,4S)-4-Hydroxy-2,3,4,5-tetrahydrodipicolinate => 2,3,4,5-Tetrahydrodipicolinate. 2,3,4,5-Tetrahydrodipicolinate + NAD+ + H2O <=> (2S,4S)-4-Hydroxy-2,3,4,5-tetrahydrodipicolinate + NADH + H+ (R04198, EC 1.17.1.8). Catalysed by 4-hydroxy-tetrahydrodipicolinate reductase: dapB (PR017_16380). Alternatively: 2,3,4,5-Tetrahydrodipicolinate + NADP+ + H2O <=> (2S,4S)-4-Hydroxy-2,3,4,5-tetrahydrodipicolinate + NADPH + H+ (R04199, EC 1.17.1.8). Catalysed by 4-hydroxy-tetrahydrodipicolinate reductase: dapB.
5. 2,3,4,5-Tetrahydrodipicolinate => N-Succinyl-2-L-amino-6-oxoheptanedioate. Succinyl-CoA + 2,3,4,5-Tetrahydrodipicolinate + H2O <=> CoA + N-Succinyl-2-L-amino-6-oxoheptanedioate (R04365, EC 2.3.1.117). Catalysed by 2,3,4,5-tetrahydropyridine-2,6-dicarboxylate N-succinyltransferase: dapD (PR017_00330).
6. N-Succinyl-2-L-amino-6-oxoheptanedioate <=> N-Succinyl-LL-2,6-diaminoheptanedioate. N-Succinyl-LL-2,6-diaminoheptanedioate + 2-Oxoglutarate <=> N-Succinyl-2-L-amino-6-oxoheptanedioate + L-Glutamate (R04475, EC 2.6.1.17). Catalysed by acetylornithine/N-succinyldiaminopimelate aminotransferase: PR017_00630.
7. N-Succinyl-LL-2,6-diaminoheptanedioate => LL-2,6-Diaminoheptanedioate. N-Succinyl-LL-2,6-diaminoheptanedioate + H2O <=> Succinate + LL-2,6-Diaminoheptanedioate (R02734, EC 3.5.1.18). Catalysed by succinyl-diaminopimelate desuccinylase: dapE (PR017_00325).
8. LL-2,6-Diaminoheptanedioate <=> meso-2,6-Diaminoheptanedioate (R02735, EC 5.1.1.7). Catalysed by diaminopimelate epimerase: dapF (PR017_14635).
9. meso-2,6-Diaminoheptanedioate => L-Lysine. meso-2,6-Diaminoheptanedioate <=> L-Lysine + CO2 (R00451, EC 4.1.1.20). Catalysed by diaminopimelate decarboxylase: lysA (PR017_13890).

## Further reactions
meso-2,6-Diaminoheptanedioate => UDP-N-acetylmuramoyl-L-alanyl-gamma-D-glutamyl-meso-2,6-diaminopimelate. ATP + UDP-N-acetylmuramoyl-L-alanyl-D-glutamate + meso-2,6-Diaminoheptanedioate <=> ADP + Orthophosphate + UDP-N-acetylmuramoyl-L-alanyl-gamma-D-glutamyl-meso-2,6-diaminopimelate (R02788, EC 6.3.2.13). Catalysed by UDP-N-acetylmuramoyl-L-alanyl-D-glutamate--2,6-diaminopimelate ligase: PR017_09255.
UDP-N-acetylmuramoyl-L-alanyl-gamma-D-glutamyl-meso-2,6-diaminopimelate => UDP-N-acetylmuramoyl-L-alanyl-D-glutamyl-6-carboxy-L-lysyl-D-alanyl-D-alanine. ATP + UDP-N-acetylmuramoyl-L-alanyl-gamma-D-glutamyl-meso-2,6-diaminopimelate + D-Alanyl-D-alanine <=> ADP + Orthophosphate + UDP-N-acetylmuramoyl-L-alanyl-D-glutamyl-6-carboxy-L-lysyl-D-alanyl-D-alanine (R04617, EC 6.3.2.10). Catalysed by UDP-N-acetylmuramoyl-tripeptide--D-alanyl-D-alanine ligase: PR017_09250.
L-Homoserine <=> L-Aspartate 4-semialdehyde. L-Homoserine + NAD+ <=> L-Aspartate 4-semialdehyde + NADH + H+ (R01773, EC 1.1.1.3). Catalysed by homoserine dehydrogenase: PR017_08145.
L-Homoserine <=> L-Aspartate 4-semialdehyde. L-Homoserine + NADP+ <=> L-Aspartate 4-semialdehyde + NADPH + H+ (R01775, EC 1.1.1.3). Catalysed by homoserine dehydrogenase: PR017_08145.

## Modules complete in this genome
Lysine biosynthesis, succinyl-DAP pathway, aspartate => lysine (M00016)
